Glycerophospholipid metabolism in Criblamydia sequanensis CRIB 18
Subsystem of EMBL GEMs Criblamydia sequanensis CRIB 18, a genome-scale metabolic model of Criblamydia sequanensis CRIB 18. It holds 109 reactions and 13 genes.
The model file names no subsystems; reactions are grouped by the subsystem or pathway that their identifiers have in BiGG, VMH, KEGG or MetaCyc, so a group may be only a fragment of its pathway.

reaction | equation | compartment | EC | gene rule | PMID
ACPPAT120: Acyl-(acyl carrier protein):phosphate acyltransferase (C12:0) | Dodecanoyl-ACP (n-C12:0ACP) + H+ + Phosphate => Acyl carrier protein + Dodecanoly-phosphate (n-C12:0) | cytosol | - | WP_041017702.1 or (WP_041017428.1 and WP_041017702.1) | -
APH120: Acylphosphatase (C12:0) | Dodecanoly-phosphate (n-C12:0) + H2O => Dodecanoate (n-C12:0) + 2 H+ + Phosphate | cytosol | - | WP_041018144.1 | -
2AGPEAT120: 2-acyl-glycerophospho-ethanolamine acyltransferase (n-C12:0) | 2-Acyl-sn-glycero-3-phosphoethanolamine (n-C12:0) + ATP + Dodecanoate (n-C12:0) => AMP + Phosphatidylethanolamine (didodecanoyl, n-C12:0) + Diphosphate | cytosol | - | WP_041016903.1 or WP_041017848.1 | -
2AGPGAT120: 2-acyl-glycerophospho-glycerol acyltransferase (n-C12:0) | 2-Acyl-sn-glycero-3-phosphoglycerol (n-C12:0) + ATP + Dodecanoate (n-C12:0) => AMP + Phosphatidylglycerol (didodecanoyl, n-C12:0) + Diphosphate | cytosol | - | WP_041016903.1 or WP_041017848.1 | -
ACPPAT140: Acyl-(acyl carrier protein):phosphate acyltransferase (C14:0) | H+ + Myristoyl-ACP (n-C14:0ACP) + Phosphate => Acyl carrier protein + Tetradecanoyl-phosphate (n-C14:0) | cytosol | - | WP_041017702.1 or (WP_041017428.1 and WP_041017702.1) | -
APH140: Acylphosphatase (C14:0) | H2O + Tetradecanoyl-phosphate (n-C14:0) => 2 H+ + Phosphate + Tetradecanoate (n-C14:0) | cytosol | - | WP_041018144.1 | -
2AGPEAT140: 2-acyl-glycerophospho-ethanolamine acyltransferase (n-C14:0) | 2-Acyl-sn-glycero-3-phosphoethanolamine (n-C14:0) + ATP + Tetradecanoate (n-C14:0) => AMP + Phosphatidylethanolamine (ditetradecanoyl, n-C14:0) + Diphosphate | cytosol | - | WP_041016903.1 or WP_041017848.1 | -
2AGPGAT140: 2-acyl-glycerophospho-glycerol acyltransferase (n-C14:0) | 2-Acyl-sn-glycero-3-phosphoglycerol (n-C14:0) + ATP + Tetradecanoate (n-C14:0) => AMP + Phosphatidylglycerol (ditetradecanoyl, n-C14:0) + Diphosphate | cytosol | - | WP_041016903.1 or WP_041017848.1 | -
ACPPAT141: Acyl-(acyl carrier protein):phosphate acyltransferase (C14:1) | H+ + Phosphate + Cis-tetradec-7-enoyl-[acyl-carrier protein] (n-C14:1) => Acyl carrier protein + Tetradecanoyl-phosphate (n-C14:1) | cytosol | - | WP_041017702.1 or (WP_041017428.1 and WP_041017702.1) | -
APG3PAT141: Acyl-phosphate:glycerol-3-phosphate acyltransferase (C14:1) | Glycerol 3-phosphate + Tetradecanoyl-phosphate (n-C14:1) => 1-tetradec-7-enoyl-sn-glycerol 3-phosphate + H+ + Phosphate | cytosol | - | - | -
AGPAT141: 1-tetradec-7-enoyl-sn-glycerol 3-phosphate O-acyltransferase (n-C14:1) | 1-tetradec-7-enoyl-sn-glycerol 3-phosphate + Cis-tetradec-7-enoyl-[acyl-carrier protein] (n-C14:1) => Acyl carrier protein + 1,2-ditetradec-7-enoyl-sn-glycerol 3-phosphate | cytosol | 2.3.1.51 | - | -
DASYN141: CDP-diacylglycerol synthetase (n-C14:1) | CTP + H+ + 1,2-ditetradec-7-enoyl-sn-glycerol 3-phosphate => CDP-1,2-ditetradec-7-enoylglycerol + Diphosphate | cytosol | 2.7.7.41 | WP_041018215.1 | -
PGSA141: Phosphatidylglycerol synthase (n-C14:1) | CDP-1,2-ditetradec-7-enoylglycerol + Glycerol 3-phosphate => CMP + H+ + Phosphatidylglycerophosphate (ditetradec-7-enoyl, n-C14:1) | cytosol | - | WP_053331987.1 | -
APH141: Acylphosphatase (C14:1) | H2O + Tetradecanoyl-phosphate (n-C14:1) => 2 H+ + Phosphate + Tetradecenoate (n-C14:1) | cytosol | - | WP_041018144.1 | -
2AGPEAT141: 2-acyl-glycerophospho-ethanolamine acyltransferase (n-C14:1) | 2-Acyl-sn-glycero-3-phosphoethanolamine (n-C14:1) + ATP + Tetradecenoate (n-C14:1) => AMP + Phosphatidylethanolamine (ditetradec-7-enoyl, n-C14:1) + Diphosphate | cytosol | - | WP_041016903.1 or WP_041017848.1 | -
2AGPGAT141: 2-acyl-glycerophospho-glycerol acyltransferase (n-C14:1) | 2-Acyl-sn-glycero-3-phosphoglycerol (n-C14:1) + ATP + Tetradecenoate (n-C14:1) => AMP + Phosphatidylglycerol (ditetradec-7-enoyl, n-C14:1) + Diphosphate | cytosol | - | WP_041016903.1 or WP_041017848.1 | -
ACPPAT160: Acyl-(acyl carrier protein):phosphate acyltransferase (C16:0) | H+ + Palmitoyl-ACP (n-C16:0ACP) + Phosphate => Acyl carrier protein + Hexadecanoyl-phosphate (n-C16:0) | cytosol | - | WP_041017702.1 or (WP_041017428.1 and WP_041017702.1) | -
APH160: Acylphosphatase (C16:0) | H2O + Hexadecanoyl-phosphate (n-C16:0) => 2 H+ + Hexadecanoate (n-C16:0) + Phosphate | cytosol | - | WP_041018144.1 | -
2AGPEAT160: 2-acyl-glycerophospho-ethanolamine acyltransferase (n-C16:0) | 2-Acyl-sn-glycero-3-phosphoethanolamine (n-C16:0) + ATP + Hexadecanoate (n-C16:0) => AMP + Phosphatidylethanolamine (dihexadecanoyl, n-C16:0) + Diphosphate | cytosol | 2.3.1.40 | WP_041016903.1 or WP_041017848.1 | -
2AGPGAT160: 2-acyl-glycerophospho-glycerol acyltransferase (n-C16:0) | 2-Acyl-sn-glycero-3-phosphoglycerol (n-C16:0) + ATP + Hexadecanoate (n-C16:0) => AMP + Phosphatidylglycerol (dihexadecanoyl, n-C16:0) + Diphosphate | cytosol | - | WP_041016903.1 or WP_041017848.1 | -
ACPPAT161: Acyl-(acyl carrier protein):phosphate acyltransferase (C16:1) | H+ + Cis-hexadec-9-enoyl-[acyl-carrier protein] (n-C16:1) + Phosphate => Acyl carrier protein + Hexadecanoyl-phosphate (n-C16:1) | cytosol | - | WP_041017702.1 or (WP_041017428.1 and WP_041017702.1) | -
APH161: Acylphosphatase (C16:1) | H2O + Hexadecanoyl-phosphate (n-C16:1) => 2 H+ + Hexadecenoate (n-C16:1) + Phosphate | cytosol | - | WP_041018144.1 | -
2AGPEAT161: 2-acyl-glycerophospho-ethanolamine acyltransferase (n-C16:1) | 2-Acyl-sn-glycero-3-phosphoethanolamine (n-C16:1) + ATP + Hexadecenoate (n-C16:1) => AMP + Phosphatidylethanolamine (dihexadec-9enoyl, n-C16:1) + Diphosphate | cytosol | - | WP_041016903.1 or WP_041017848.1 | -
2AGPGAT161: 2-acyl-glycerophospho-glycerol acyltransferase (n-C16:1) | 2-Acyl-sn-glycero-3-phosphoglycerol (n-C16:1) + ATP + Hexadecenoate (n-C16:1) => AMP + Phosphatidylglycerol (dihexadec-9-enoyl, n-C16:1) + Diphosphate | cytosol | - | WP_041016903.1 or WP_041017848.1 | -
ACPPAT180: Acyl-(acyl carrier protein):phosphate acyltransferase (C18:0) | H+ + Octadecanoyl-ACP (n-C18:0ACP) + Phosphate => Acyl carrier protein + Octadecanoyl-phosphate (n-C18:0) | cytosol | - | WP_041017702.1 or (WP_041017428.1 and WP_041017702.1) | -
APH180: Acylphosphatase (C18:0) | H2O + Octadecanoyl-phosphate (n-C18:0) => 2 H+ + Octadecanoate (n-C18:0) + Phosphate | cytosol | - | WP_041018144.1 | -
2AGPEAT180: 2-acyl-glycerophospho-ethanolamine acyltransferase (n-C18:0) | 2-Acyl-sn-glycero-3-phosphoethanolamine (n-C18:0) + ATP + Octadecanoate (n-C18:0) => AMP + Phosphatidylethanolamine (dioctadecanoyl, n-C18:0) + Diphosphate | cytosol | 2.3.1.40 | WP_041016903.1 or WP_041017848.1 | -
2AGPGAT180: 2-acyl-glycerophospho-glycerol acyltransferase (n-C18:0) | 2-Acyl-sn-glycero-3-phosphoglycerol (n-C18:0) + ATP + Octadecanoate (n-C18:0) => AMP + Phosphatidylglycerol (dioctadecanoyl, n-C18:0) + Diphosphate | cytosol | - | WP_041016903.1 or WP_041017848.1 | -
ACPPAT181: Acyl-(acyl carrier protein):phosphate acyltransferase (C18:1) | H+ + Cis-octadec-11-enoyl-[acyl-carrier protein] (n-C18:1) + Phosphate => Acyl carrier protein + Octadecanoyl-phosphate (n-C18:1) | cytosol | - | WP_041017702.1 or (WP_041017428.1 and WP_041017702.1) | -
APH181: Acylphosphatase (C18:1) | H2O + Octadecanoyl-phosphate (n-C18:1) => 2 H+ + Octadecenoate (n-C18:1) + Phosphate | cytosol | - | WP_041018144.1 | -
2AGPEAT181: 2-acyl-glycerophospho-ethanolamine acyltransferase (n-C18:1) | 2-Acyl-sn-glycero-3-phosphoethanolamine (n-C18:1) + ATP + Octadecenoate (n-C18:1) => AMP + Phosphatidylethanolamine (dioctadec-11-enoyl, n-C18:1) + Diphosphate | cytosol | - | WP_041016903.1 or WP_041017848.1 | -
2AGPGAT181: 2-acyl-glycerophospho-glycerol acyltransferase (n-C18:1) | 2-Acyl-sn-glycero-3-phosphoglycerol (n-C18:1) + ATP + Octadecenoate (n-C18:1) => AMP + Phosphatidylglycerol (dioctadec-11-enoyl, n-C18:1) + Diphosphate | cytosol | - | WP_041016903.1 or WP_041017848.1 | -
DAGK160: Diacylglycerol kinase (n-C16:0) | 1,2-Diacyl-sn-glycerol (dihexadecanoyl, n-C16:0) + ATP => ADP + H+ + 1,2-dihexadecanoyl-sn-glycerol 3-phosphate | cytosol | 2.7.1.107 | - | -
DASYN160: CDP-diacylglycerol synthetase (n-C16:0) | CTP + H+ + 1,2-dihexadecanoyl-sn-glycerol 3-phosphate => CDP-1,2-dihexadecanoylglycerol + Diphosphate | cytosol | 2.7.7.41 | WP_041018215.1 | -
PGSA160: Phosphatidylglycerol synthase (n-C16:0) | CDP-1,2-dihexadecanoylglycerol + Glycerol 3-phosphate => CMP + H+ + Phosphatidylglycerophosphate (dihexadecanoyl, n-C16:0) | cytosol | 2.7.8.5 | WP_041017389.1 or WP_053331987.1 | -
PSSA160: Phosphatidylserine syntase (n-C16:0) | CDP-1,2-dihexadecanoylglycerol + L-Serine => CMP + H+ + Phosphatidylserine (dihexadecanoyl, n-C16:0) | cytosol | 2.7.8.8 | WP_041016450.1 | -
PSD160: Phosphatidylserine decarboxylase (n-C16:0) | H+ + Phosphatidylserine (dihexadecanoyl, n-C16:0) => CO2 + Phosphatidylethanolamine (dihexadecanoyl, n-C16:0) | cytosol | 4.1.1.65 | WP_041017877.1 | -
DAGK181: Diacylglycerol kinase (n-C18:1) | 1,2-Diacyl-sn-glycerol (dioctadec-11-enoyl, n-C18:1) + ATP => ADP + H+ + 1,2-dioctadec-11-enoyl-sn-glycerol 3-phosphate | cytosol | - | - | -
DASYN181: CDP-diacylglycerol synthetase (n-C18:1) | CTP + H+ + 1,2-dioctadec-11-enoyl-sn-glycerol 3-phosphate => CDP-1,2-dioctadec-11-enoylglycerol + Diphosphate | cytosol | 2.7.7.41 | WP_041018215.1 | -
PGSA181: Phosphatidylglycerol synthase (n-C18:1) | CDP-1,2-dioctadec-11-enoylglycerol + Glycerol 3-phosphate => CMP + H+ + Phosphatidylglycerophosphate (dioctadec-11-enoyl, n-C18:1) | cytosol | 2.7.8.5 | WP_041017389.1 or WP_053331987.1 | -
PSSA181: Phosphatidylserine syntase (n-C18:1) | CDP-1,2-dioctadec-11-enoylglycerol + L-Serine => CMP + H+ + Phosphatidylserine (dioctadec-11-enoyl, n-C18:1) | cytosol | 2.7.8.8 | WP_041016450.1 | -
PSD181: Phosphatidylserine decarboxylase (n-C18:1) | H+ + Phosphatidylserine (dioctadec-11-enoyl, n-C18:1) => CO2 + Phosphatidylethanolamine (dioctadec-11-enoyl, n-C18:1) | cytosol | 4.1.1.65 | WP_041017877.1 | -
LPLIPAL2E120: Lysophospholipase L2 (2-acylglycerophosphoethanolamine, n-C12:0) | 2-Acyl-sn-glycero-3-phosphoethanolamine (n-C12:0) + H2O => Dodecanoate (n-C12:0) + Sn-Glycero-3-phosphoethanolamine + H+ | cytosol | - | - | -
GPDDA2: Glycerophosphodiester phosphodiesterase (Glycerophosphoethanolamine) | Sn-Glycero-3-phosphoethanolamine + H2O => Ethanolamine + Glycerol 3-phosphate + H+ | cytosol | 3.1.4.46 | WP_041017820.1 | -
G3PAT120: Glycerol-3-phosphate acyltransferase (C12:0) | Dodecanoyl-ACP (n-C12:0ACP) + Glycerol 3-phosphate => 1-dodecanoyl-sn-glycerol 3-phosphate + Acyl carrier protein | cytosol | 2.3.1.15 | WP_041017702.1 | -
AGPAT120: 1-tetradecanoyl-sn-glycerol 3-phosphate O-acyltransferase (n-C12:0) | 1-dodecanoyl-sn-glycerol 3-phosphate + Dodecanoyl-ACP (n-C12:0ACP) => Acyl carrier protein + 1,2-didodecanoyl-sn-glycerol 3-phosphate | cytosol | 2.3.1.51 | - | -
DASYN120: CDP-diacylglycerol synthetase (n-C12:0) | CTP + H+ + 1,2-didodecanoyl-sn-glycerol 3-phosphate => CDP-1,2-didodecanoylglycerol + Diphosphate | cytosol | 2.7.7.41 | WP_041018215.1 | -
PGSA120: Phosphatidylglycerol synthase (n-C12:0) | CDP-1,2-didodecanoylglycerol + Glycerol 3-phosphate => CMP + H+ + Phosphatidylglycerophosphate (didodecanoyl, n-C12:0) | cytosol | 2.7.8.5 | WP_041017389.1 or WP_053331987.1 | -
PSSA120: Phosphatidylserine syntase (n-C12:0) | CDP-1,2-didodecanoylglycerol + L-Serine => CMP + H+ + Phosphatidylserine (didodecanoyl, n-C12:0) | cytosol | 2.7.8.8 | WP_041016450.1 | -
PSD120: Phosphatidylserine decarboxylase (n-C12:0) | H+ + Phosphatidylserine (didodecanoyl, n-C12:0) => CO2 + Phosphatidylethanolamine (didodecanoyl, n-C12:0) | cytosol | 4.1.1.65 | WP_041017877.1 | -
G3PAT140: Glycerol-3-phosphate acyltransferase (C14:0) | Glycerol 3-phosphate + Myristoyl-ACP (n-C14:0ACP) => 1-tetradecanoyl-sn-glycerol 3-phosphate + Acyl carrier protein | cytosol | 2.3.1.15 | WP_041017702.1 | -
AGPAT140: 1-tetradecanoyl-sn-glycerol 3-phosphate O-acyltransferase (n-C14:0) | 1-tetradecanoyl-sn-glycerol 3-phosphate + Myristoyl-ACP (n-C14:0ACP) => Acyl carrier protein + 1,2-ditetradecanoyl-sn-glycerol 3-phosphate | cytosol | 2.3.1.51 | - | -
DASYN140: CDP-diacylglycerol synthetase (n-C14:0) | CTP + H+ + 1,2-ditetradecanoyl-sn-glycerol 3-phosphate => CDP-1,2-ditetradecanoylglycerol + Diphosphate | cytosol | 2.7.7.41 | WP_041018215.1 | -
PGSA140: Phosphatidylglycerol synthase (n-C14:0) | CDP-1,2-ditetradecanoylglycerol + Glycerol 3-phosphate => CMP + H+ + Phosphatidylglycerophosphate (ditetradecanoyl, n-C14:0) | cytosol | - | WP_041017389.1 or WP_053331987.1 | -
PSSA140: Phosphatidylserine syntase (n-C14:0) | CDP-1,2-ditetradecanoylglycerol + L-Serine => CMP + H+ + Phosphatidylserine (ditetradecanoyl, n-C14:0) | cytosol | - | WP_041016450.1 | -
PSD140: Phosphatidylserine decarboxylase (n-C14:0) | H+ + Phosphatidylserine (ditetradecanoyl, n-C14:0) => CO2 + Phosphatidylethanolamine (ditetradecanoyl, n-C14:0) | cytosol | - | WP_041017877.1 | -
G3PAT160: Glycerol-3-phosphate acyltransferase (C16:0) | Glycerol 3-phosphate + Palmitoyl-ACP (n-C16:0ACP) => 1-hexadecanoyl-sn-glycerol 3-phosphate + Acyl carrier protein | cytosol | 2.3.1.15 | WP_041017702.1 | -
AGPAT160: 1-hexadecanoyl-sn-glycerol 3-phosphate O-acyltransferase (n-C16:0) | 1-hexadecanoyl-sn-glycerol 3-phosphate + Palmitoyl-ACP (n-C16:0ACP) => Acyl carrier protein + 1,2-dihexadecanoyl-sn-glycerol 3-phosphate | cytosol | 2.3.1.51 | - | -
G3PAT161: Glycerol-3-phosphate acyltransferase (C16:1) | Glycerol 3-phosphate + Cis-hexadec-9-enoyl-[acyl-carrier protein] (n-C16:1) => 1-hexadec-9-enoyl-sn-glycerol 3-phosphate + Acyl carrier protein | cytosol | 2.3.1.15 | WP_041017702.1 | -
AGPAT161: 1-hexadec-7-enoyl-sn-glycerol 3-phosphate O-acyltransferase (n-C16:1) | 1-hexadec-9-enoyl-sn-glycerol 3-phosphate + Cis-hexadec-9-enoyl-[acyl-carrier protein] (n-C16:1) => Acyl carrier protein + 1,2-dihexadec-9-enoyl-sn-glycerol 3-phosphate | cytosol | 2.3.1.51 | - | -
DASYN161: CDP-diacylglycerol synthetase (n-C16:1) | CTP + H+ + 1,2-dihexadec-9-enoyl-sn-glycerol 3-phosphate => CDP-1,2-dihexadec-9-enoylglycerol + Diphosphate | cytosol | 2.7.7.41 | WP_041018215.1 | -
PGSA161: Phosphatidylglycerol synthase (n-C16:1) | CDP-1,2-dihexadec-9-enoylglycerol + Glycerol 3-phosphate => CMP + H+ + Phosphatidylglycerophosphate (dihexadec-9-enoyl, n-C16:1) | cytosol | 2.7.8.5 | WP_041017389.1 or WP_053331987.1 | -
PSSA161: Phosphatidylserine syntase (n-C16:1) | CDP-1,2-dihexadec-9-enoylglycerol + L-Serine => CMP + H+ + Phosphatidylserine (dihexadec-9-enoyl, n-C16:1) | cytosol | 2.7.8.8 | WP_041016450.1 | -
PSD161: Phosphatidylserine decarboxylase (n-C16:1) | H+ + Phosphatidylserine (dihexadec-9-enoyl, n-C16:1) => CO2 + Phosphatidylethanolamine (dihexadec-9enoyl, n-C16:1) | cytosol | 4.1.1.65 | WP_041017877.1 | -
G3PAT180: Glycerol-3-phosphate acyltransferase (C18:0) | Glycerol 3-phosphate + Octadecanoyl-ACP (n-C18:0ACP) => 1-octadecanoyl-sn-glycerol 3-phosphate + Acyl carrier protein | cytosol | 2.3.1.15 | WP_041017702.1 | -
AGPAT180: 1-octadecanoyl-sn-glycerol 3-phosphate O-acyltransferase (n-C18:0) | 1-octadecanoyl-sn-glycerol 3-phosphate + Octadecanoyl-ACP (n-C18:0ACP) => Acyl carrier protein + 1,2-dioctadecanoyl-sn-glycerol 3-phosphate | cytosol | 2.3.1.51 | - | -
DASYN180: CDP-diacylglycerol synthetase (n-C18:0) | CTP + H+ + 1,2-dioctadecanoyl-sn-glycerol 3-phosphate => CDP-1,2-dioctadecanoylglycerol + Diphosphate | cytosol | 2.7.7.41 | WP_041018215.1 | -
PGSA180: Phosphatidylglycerol synthase (n-C18:0) | CDP-1,2-dioctadecanoylglycerol + Glycerol 3-phosphate => CMP + H+ + Phosphatidylglycerophosphate (dioctadecanoyl, n-C18:0) | cytosol | 2.7.8.5 | WP_041017389.1 or WP_053331987.1 | -
PSSA180: Phosphatidylserine syntase (n-C18:0) | CDP-1,2-dioctadecanoylglycerol + L-Serine => CMP + H+ + Phosphatidylserine (dioctadecanoyl, n-C18:0) | cytosol | 2.7.8.8 | WP_041016450.1 | -
PSD180: Phosphatidylserine decarboxylase (n-C18:0) | H+ + Phosphatidylserine (dioctadecanoyl, n-C18:0) => CO2 + Phosphatidylethanolamine (dioctadecanoyl, n-C18:0) | cytosol | 4.1.1.65 | WP_041017877.1 | -
G3PAT181: Glycerol-3-phosphate acyltransferase (C18:1) | Glycerol 3-phosphate + Cis-octadec-11-enoyl-[acyl-carrier protein] (n-C18:1) => 1-octadec-11-enoyl-sn-glycerol 3-phosphate + Acyl carrier protein | cytosol | 2.3.1.15 | WP_041017702.1 | -
AGPAT181: 1-octadec-7-enoyl-sn-glycerol 3-phosphate O-acyltransferase (n-C18:1) | 1-octadec-11-enoyl-sn-glycerol 3-phosphate + Cis-octadec-11-enoyl-[acyl-carrier protein] (n-C18:1) => Acyl carrier protein + 1,2-dioctadec-11-enoyl-sn-glycerol 3-phosphate | cytosol | 2.3.1.51 | - | -
G3PD1: Glycerol-3-phosphate dehydrogenase (NAD) | Glycerol 3-phosphate + NAD+ <=> Dihydroxyacetone phosphate + H+ + NADH | cytosol | 1.1.1.94 | WP_041017884.1 or WP_079977948.1 | -
LPLIPAL2E140: Lysophospholipase L2 (2-acylglycerophosphoethanolamine, n-C14:0) | 2-Acyl-sn-glycero-3-phosphoethanolamine (n-C14:0) + H2O => Sn-Glycero-3-phosphoethanolamine + H+ + Tetradecanoate (n-C14:0) | cytosol | - | - | -
LPLIPAL2E161: Lysophospholipase L2 (2-acylglycerophosphoethanolamine, n-C16:1) | 2-Acyl-sn-glycero-3-phosphoethanolamine (n-C16:1) + H2O => Sn-Glycero-3-phosphoethanolamine + H+ + Hexadecenoate (n-C16:1) | cytosol | - | - | -
LPLIPAL2E181: Lysophospholipase L2 (2-acylglycerophosphoethanolamine, n-C18:1) | 2-Acyl-sn-glycero-3-phosphoethanolamine (n-C18:1) + H2O => Sn-Glycero-3-phosphoethanolamine + H+ + Octadecenoate (n-C18:1) | cytosol | - | - | -
LPLIPAL2G120: Lysophospholipase L2 (2-acylglycerophosphoglycerol, n-C12:0) | 2-Acyl-sn-glycero-3-phosphoglycerol (n-C12:0) + H2O => Dodecanoate (n-C12:0) + Glycerophosphoglycerol + H+ | cytosol | - | - | -
GPDDA4: Glycerophosphodiester phosphodiesterase (Glycerophosphoglycerol) | Glycerophosphoglycerol + H2O => Glycerol + Glycerol 3-phosphate + H+ | cytosol | 3.1.4.46 | WP_041017820.1 | -
LPLIPAL2G140: Lysophospholipase L2 (2-acylglycerophosphoglycerol, n-C14:0) | 2-Acyl-sn-glycero-3-phosphoglycerol (n-C14:0) + H2O => Glycerophosphoglycerol + H+ + Tetradecanoate (n-C14:0) | cytosol | - | - | -
LPLIPAL2G141: Lysophospholipase L2 (2-acylglycerophosphoglycerol, n-C14:1) | 2-Acyl-sn-glycero-3-phosphoglycerol (n-C14:1) + H2O => Glycerophosphoglycerol + H+ + Tetradecenoate (n-C14:1) | cytosol | - | - | -
LPLIPAL2G160: Lysophospholipase L2 (2-acylglycerophosphoglycerol, n-C16:0) | 2-Acyl-sn-glycero-3-phosphoglycerol (n-C16:0) + H2O => Glycerophosphoglycerol + H+ + Hexadecanoate (n-C16:0) | cytosol | - | - | -
LPLIPAL2G161: Lysophospholipase L2 (2-acylglycerophosphoglycerol, n-C16:1) | 2-Acyl-sn-glycero-3-phosphoglycerol (n-C16:1) + H2O => Glycerophosphoglycerol + H+ + Hexadecenoate (n-C16:1) | cytosol | - | - | -
LPLIPAL2G180: Lysophospholipase L2 (2-acylglycerophosphoglycerol, n-C18:0) | 2-Acyl-sn-glycero-3-phosphoglycerol (n-C18:0) + H2O => Glycerophosphoglycerol + H+ + Octadecanoate (n-C18:0) | cytosol | - | - | -
LPLIPAL2G181: Lysophospholipase L2 (2-acylglycerophosphoglycerol, n-C18:1) | 2-Acyl-sn-glycero-3-phosphoglycerol (n-C18:1) + H2O => Glycerophosphoglycerol + H+ + Octadecenoate (n-C18:1) | cytosol | - | - | -
PAPA160pp: Phosphatidate phosphatase (periplasmic, n-C16:0) | H2O + 1,2-dihexadecanoyl-sn-glycerol 3-phosphate => 1,2-Diacyl-sn-glycerol (dihexadecanoyl, n-C16:0) + Phosphate | periplasm | 3.1.3.4 | - | -
PAPA181pp: Phosphatidate phosphatase (periplasmic, n-C18:1) | H2O + 1,2-dioctadec-11-enoyl-sn-glycerol 3-phosphate => 1,2-Diacyl-sn-glycerol (dioctadec-11-enoyl, n-C18:1) + Phosphate | periplasm | - | - | -
PGPP120pp: Phosphatidylglycerol phosphate phosphatase (periplasm, n-C14:0) | H2O + Phosphatidylglycerophosphate (didodecanoyl, n-C12:0) => Phosphatidylglycerol (didodecanoyl, n-C12:0) + Phosphate | periplasm | 3.1.3.27 | - | -
PLIPA1G120pp: Phospholipase A1 (phosphatidylglycerol, n-C12:0) (periplasm) | H2O + Phosphatidylglycerol (didodecanoyl, n-C12:0) => 2-Acyl-sn-glycero-3-phosphoglycerol (n-C12:0) + Dodecanoate (n-C12:0) + H+ | periplasm | - | - | -
PGPP140pp: Phosphatidylglycerol phosphate phosphatase (periplasm, n-C14:0) | H2O + Phosphatidylglycerophosphate (ditetradecanoyl, n-C14:0) => Phosphatidylglycerol (ditetradecanoyl, n-C14:0) + Phosphate | periplasm | - | - | -
PLIPA1G140pp: Phospholipase A1 (phosphatidylglycerol, n-C14:0) (periplasm) | H2O + Phosphatidylglycerol (ditetradecanoyl, n-C14:0) => 2-Acyl-sn-glycero-3-phosphoglycerol (n-C14:0) + H+ + Tetradecanoate (n-C14:0) | periplasm | - | - | -
PGPP141pp: Phosphatidylglycerol phosphate phosphatase (periplasm, n-C14:1) | H2O + Phosphatidylglycerophosphate (ditetradec-7-enoyl, n-C14:1) => Phosphatidylglycerol (ditetradec-7-enoyl, n-C14:1) + Phosphate | periplasm | - | - | -
PLIPA1G141pp: Phospholipase A1 (phosphatidylglycerol, n-C14:1) (periplasm) | H2O + Phosphatidylglycerol (ditetradec-7-enoyl, n-C14:1) => 2-Acyl-sn-glycero-3-phosphoglycerol (n-C14:1) + H+ + Tetradecenoate (n-C14:1) | periplasm | - | - | -
PGPP160pp: Phosphatidylglycerol phosphate phosphatase (periplasm, n-C16:0) | H2O + Phosphatidylglycerophosphate (dihexadecanoyl, n-C16:0) => Phosphatidylglycerol (dihexadecanoyl, n-C16:0) + Phosphate | periplasm | 3.1.3.27 | - | -
PLIPA1G160pp: Phospholipase A1 (phosphatidylglycerol, n-C16:0) (periplasm) | H2O + Phosphatidylglycerol (dihexadecanoyl, n-C16:0) => 2-Acyl-sn-glycero-3-phosphoglycerol (n-C16:0) + H+ + Hexadecanoate (n-C16:0) | periplasm | - | - | -
PGPP161pp: Phosphatidylglycerol phosphate phosphatase (periplasm, n-C16:1) | H2O + Phosphatidylglycerophosphate (dihexadec-9-enoyl, n-C16:1) => Phosphatidylglycerol (dihexadec-9-enoyl, n-C16:1) + Phosphate | periplasm | 3.1.3.27 | - | -
PLIPA1G161pp: Phospholipase A1 (phosphatidylglycerol, n-C16:1) (periplasm) | H2O + Phosphatidylglycerol (dihexadec-9-enoyl, n-C16:1) => 2-Acyl-sn-glycero-3-phosphoglycerol (n-C16:1) + H+ + Hexadecenoate (n-C16:1) | periplasm | - | - | -
PGPP180pp: Phosphatidylglycerol phosphate phosphatase (periplasm, n-C18:0) | H2O + Phosphatidylglycerophosphate (dioctadecanoyl, n-C18:0) => Phosphatidylglycerol (dioctadecanoyl, n-C18:0) + Phosphate | periplasm | 3.1.3.27 | - | -
PLIPA1G180pp: Phospholipase A1 (phosphatidylglycerol, n-C18:0) (periplasm) | H2O + Phosphatidylglycerol (dioctadecanoyl, n-C18:0) => 2-Acyl-sn-glycero-3-phosphoglycerol (n-C18:0) + H+ + Octadecanoate (n-C18:0) | periplasm | - | - | -
PGPP181pp: Phosphatidylglycerol phosphate phosphatase (periplasm, n-C18:1) | H2O + Phosphatidylglycerophosphate (dioctadec-11-enoyl, n-C18:1) => Phosphatidylglycerol (dioctadec-11-enoyl, n-C18:1) + Phosphate | periplasm | 3.1.3.27 | - | -
PLIPA1G181pp: Phospholipase A1 (phosphatidylglycerol, n-C18:1) (periplasm) | H2O + Phosphatidylglycerol (dioctadec-11-enoyl, n-C18:1) => 2-Acyl-sn-glycero-3-phosphoglycerol (n-C18:1) + H+ + Octadecenoate (n-C18:1) | periplasm | - | - | -
PLIPA1E120pp: Phospholipase A1 (phosphatidylethanolamine, n-C12:0) (periplasm) | H2O + Phosphatidylethanolamine (didodecanoyl, n-C12:0) => 2-Acyl-sn-glycero-3-phosphoethanolamine (n-C12:0) + Dodecanoate (n-C12:0) + H+ | periplasm | - | - | -
PLIPA1E140pp: Phospholipase A1 (phosphatidylethanolamine, n-C14:0) (periplasm) | H2O + Phosphatidylethanolamine (ditetradecanoyl, n-C14:0) => 2-Acyl-sn-glycero-3-phosphoethanolamine (n-C14:0) + H+ + Tetradecanoate (n-C14:0) | periplasm | - | - | -
PLIPA1E141pp: Phospholipase A1 (phosphatidylethanolamine, n-C14:1) (periplasm) | H2O + Phosphatidylethanolamine (ditetradec-7-enoyl, n-C14:1) => 2-Acyl-sn-glycero-3-phosphoethanolamine (n-C14:1) + H+ + Tetradecenoate (n-C14:1) | periplasm | - | - | -
PLIPA1E161pp: Phospholipase A1 (phosphatidylethanolamine, n-C16:1) (periplasm) | H2O + Phosphatidylethanolamine (dihexadec-9enoyl, n-C16:1) => 2-Acyl-sn-glycero-3-phosphoethanolamine (n-C16:1) + H+ + Hexadecenoate (n-C16:1) | periplasm | - | - | -
PLIPA1E181pp: Phospholipase A1 (phosphatidylethanolamine, n-C18:1) (periplasm) | H2O + Phosphatidylethanolamine (dioctadec-11-enoyl, n-C18:1) => 2-Acyl-sn-glycero-3-phosphoethanolamine (n-C18:1) + H+ + Octadecenoate (n-C18:1) | periplasm | - | - | -
PLIPA2E160pp: Phospholipase A2 (phosphatidylethanolamine, n-C16:0) (periplasm) | H2O + Phosphatidylethanolamine (dihexadecanoyl, n-C16:0) => 1-Acyl-sn-glycero-3-phosphoethanolamine (n-C16:0) + H+ + Hexadecanoate (n-C16:0) | periplasm | - | - | -
LPLIPAL1E160pp: Lysophospholipase L1 (2-acylglycerophosphoethanolamine, n-C16:0) (periplasm) | 1-Acyl-sn-glycero-3-phosphoethanolamine (n-C16:0) + H2O => Sn-Glycero-3-phosphoethanolamine + H+ + Hexadecanoate (n-C16:0) | periplasm | - | - | -
PLIPA2E180pp: Phospholipase A2 (phosphatidylethanolamine, n-C18:0) (periplasm) | H2O + Phosphatidylethanolamine (dioctadecanoyl, n-C18:0) => 1-Acyl-sn-glycero-3-phosphoethanolamine (n-C18:0) + H+ + Octadecanoate (n-C18:0) | periplasm | - | - | -
LPLIPAL1E180pp: Lysophospholipase L1 (2-acylglycerophosphoethanolamine, n-C18:0) (periplasm) | 1-Acyl-sn-glycero-3-phosphoethanolamine (n-C18:0) + H2O => Sn-Glycero-3-phosphoethanolamine + H+ + Octadecanoate (n-C18:0) | periplasm | - | - | -

Genes: WP_041016903.1, WP_041017848.1, WP_041017702.1, WP_041017428.1, WP_041018144.1, WP_041018215.1, WP_041017884.1, WP_079977948.1, WP_041017820.1, WP_041017389.1, WP_053331987.1, WP_041017877.1, WP_041016450.1